# Lipid metabolism > phytosterol biosynthesis > phytosterol C4-demethylation complex > methylsterol monooxygenase component SMO1

Organism: Eucalyptus grandis
Source: MapMan bin assignment (PLAZA 5.0)

Genes assigned to this bin (2):
- LOC104441851 (very-long-chain aldehyde decarbonylase GL1-10)
- LOC104443730 (methylsterol monooxygenase 1-1)

Identifier: 5.5.2.1
Parent bin: Lipid metabolism > phytosterol biosynthesis > phytosterol C4-demethylation complex
